Pyridoxal 5'-phosphate salvage in Saprospira grandis str. Lewin

Class: Cofactor metabolism. Proteins placed by automatic annotation (unreviewed entries).

Sub-pathway: pyridoxal 5'-phosphate from pyridoxine 5'-phosphate
Step 1 of 1: pyridoxal 5'-phosphate synthase (EC 1.4.3.5). Genes: pdxH (SGRA_2274, H6L3Q5)
  pyridoxine 5'-phosphate + O2 = pyridoxal 5'-phosphate + H2O2 [RHEA:15149]
  pyridoxamine 5'-phosphate + O2 + H2O = pyridoxal 5'-phosphate + H2O2 + NH4(+) [RHEA:15817]
